Lysine biosynthesis in Halobacillus ihumii
Subsystem of 2686092.3 (emmamglass/ProbioticsAndWomensHealth), a genome-scale metabolic model of Halobacillus ihumii. It holds 13 reactions and 27 genes.
The model file names no subsystems; reactions are grouped by the subsystem or pathway that their identifiers have in BiGG, VMH, KEGG or MetaCyc, so a group may be only a fragment of its pathway.
The model names genes by KEGG entries, such as nga:Ngar_c14560. These are probably homologs, not this organism's own genes.

1. LysW:L-2-aminoadipate ligase (ADP-forming) (rxn16617_c), EC 6.3.2.-, 6.3.2.43
   C-terminal L-glutamo group(2-) + L-2-Aminoadipate + ATP <=> C-terminal-L-glutamyl-gamma-L-alpha-aminoadipate(3-) + ADP + Phosphate + H+  (cytosol)
   Genes: nga:Ngar_c14560

2. Acetyl-CoA:L-2,3,4,5-tetrahydrodipicolinate N2-acetyltransferase (rxn03030_c), EC 2.3.1.89
   tetrahydrodipicolinate + H2O + Acetyl-CoA <=> L-2-Acetamido-6-oxopimelate + CoA  (cytosol)
   Genes: hmn:HM131_12705 or seqo:SE1039_12370

3. Acetyl-L,L-diaminopimelate aminotransferase (rxn03086_c), EC 2.6.1.-
   N-acetyl-LL-2,6-diaminopimelate + 2-Oxoglutarate <=> L-Glutamate + L-2-Acetamido-6-oxopimelate  (cytosol)
   Genes: hhd:HBHAL_2774

4. 2-Aminoadipic Aminotransferase (rxn17384_c), EC 2.6.1.39
   2-Oxoglutarate + L-2-Aminoadipate <=> 2-Oxoadipate + L-Glutamate  (cytosol)
   Genes: eac:EAL2_c09840 or dgi:Desgi_0526 or bsy:I653_04775 or pasa:BAOM_4979

5. N-Succinyl-L-2,6-Diaminoheptanedioate:2-Oxoglutarate Amino-Transferase (rxn03087_c), EC 2.6.1.17
   2-Oxoglutarate + N-Succinyl-L-2,6-diaminopimelate <=> N-Succinyl-L-2-amino-6-oxopimelate + L-Glutamate  (cytosol)
   Genes: hhd:HBHAL_4888

6. N-Succinyl-LL-2,6-diaminoheptanedioate amidohydrolase (rxn01973_c), EC 3.5.1.18
   N-Succinyl-L-2,6-diaminopimelate + H2O <=> LL-2,6-Diaminopimelate + Succinate  (cytosol)
   Genes: vil:CFK37_00145 or bug:BC1001_PA6399 or sik:K710_1617 or lacy:A4V08_35160 or hmn:HM131_07815

7. DAPE (rxn27789_c), EC 5.1.1.7
   LL-2,6-Diaminopimelate <=> meso-2,6-Diaminopimelate  (cytosol)
   Genes: hmn:HM131_13820

8. DAP-decarboxylase (rxn27788_c), EC 4.1.1.20
   meso-2,6-Diaminopimelate + H+ => L-Lysine + CO2  (cytosol)
   Genes: hmn:HM131_10255

9. Udp-N-Acetylmuramoyl-L-Alanyl-D-Glutamate:(L)-Meso-2,6-Diaminoheptanedioate Gamma-Ligase (Adp-Forming) (rxn02011_c), EC 6.3.2.13
   UDP-N-acetylmuramoyl-L-alanyl-D-glutamate + ATP + meso-2,6-Diaminopimelate => UDP-N-acetylmuramoyl-L-alanyl-D-gamma-glutamyl-meso-2-6-diaminopimelate + ADP + Phosphate + H+  (cytosol)
   Genes: hli:HLI_02210 or play:DNR44_010890 or hhd:HBHAL_2992 or hmn:HM131_20340

10. UDP-N-acetylmuramoyl-L-alanyl-D-glutamyl-meso-2,6-diaminopimeloyl-D-alanyl-D-alanine synthetase (rxn13914_c), EC 6.3.2.10, 6.3.2.15
   Ala-Ala + UDP-N-acetylmuramoyl-L-alanyl-D-gamma-glutamyl-meso-2-6-diaminopimelate + ATP <=> ADP + Phosphate + H+ + UDP-N-acetylmuramoyl-L-alanyl-D-glutamyl-6-carboxy-L-lysyl-D-alanyl- D-alanine  (cytosol)
   Genes: halk:CUU95_12670 or hmo:HM1_1592 or hli:HLI_02205 or slac:SKTS_14590 or mmc:Mmcs_4665

11. N6-Acetyl-LL-2,6-diaminoheptanedioate amidohydrolase (rxn01972_c), EC 3.5.1.47
   N-acetyl-LL-2,6-diaminopimelate + H2O <=> LL-2,6-Diaminopimelate + Acetate  (cytosol)
   Genes: hmn:HM131_12700

12. (S)-2,3,4,5-tetrahydropyridine-2,6-dicarboxylate:NAD(P)+ oxidoreductase (rxn27816_c), EC 1.3.1.26
   NAD + tetrahydrodipicolinate <=> Dihydrodipicolinate + NADH + H+  (cytosol)
   Genes: hli:HLI_00580

13. (S)-2,3,4,5-tetrahydropyridine-2,6-dicarboxylate:NAD(P)+ oxidoreductase (rxn27815_c), EC 1.3.1.26
   NADP + tetrahydrodipicolinate <=> NADPH + H+ + Dihydrodipicolinate  (cytosol)
   Genes: hli:HLI_00580

Genes: nga:Ngar_c14560, hmn:HM131_12705, seqo:SE1039_12370, vil:CFK37_00145, bug:BC1001_PA6399, sik:K710_1617, lacy:A4V08_35160, hmn:HM131_07815, halk:CUU95_12670, hmo:HM1_1592, hli:HLI_02205, slac:SKTS_14590, mmc:Mmcs_4665, hmn:HM131_10255, hli:HLI_02210, play:DNR44_010890, hhd:HBHAL_2992, hmn:HM131_20340, hhd:HBHAL_2774, eac:EAL2_c09840, dgi:Desgi_0526, bsy:I653_04775, pasa:BAOM_4979, hhd:HBHAL_4888, hli:HLI_00580, hmn:HM131_13820, hmn:HM131_12700